Phosphatidylethanolamine biosynthesis in Hymenobacter polaris

Class: Phospholipid metabolism. Proteins placed by automatic annotation (unreviewed entries).

Sub-pathway: phosphatidylethanolamine from CDP-diacylglycerol
Step 2 of 2: phosphatidylserine decarboxylase (EC 4.1.1.65). Genes: psd (HHL22_17720, A0A7Y0FNL9)
  a 1,2-diacyl-sn-glycero-3-phospho-L-serine + H(+) = a 1,2-diacyl-sn-glycero-3-phosphoethanolamine + CO2 [RHEA:20828]
